Organism: Zea mays
Source: MapMan bin assignment (PLAZA 5.0)

Dodecenoyl-CoA isomerase (3):
LOC100284027 LOC100285527 LOC118476621

Dienoyl-CoA isomerase (1):
- LOC100192936 (delta3,5-delta2,4-dienoyl-CoA isomerase)

Dienoyl-CoA reductase (1):
- LOC100194355 (uncharacterized LOC100194355)

Acyl-CoA thioesterase (4):
- LOC100502341 (Acyl-acyl carrier protein thioesterase ATL3 chloroplastic)
- LOC103627511 (acyl-acyl carrier protein thioesterase ATL4, chloroplastic)
- LOC103646099 (acyl-acyl carrier protein thioesterase ATL4, chloroplastic)
- Zm00001eb249640

MapMan bin: Lipid metabolism > lipid degradation > fatty acid degradation > auxiliary degradation activities
Identifier: 5.7.3.5
Parent bin: Lipid metabolism > lipid degradation > fatty acid degradation
Child terms with annotated genes: Lipid metabolism > lipid degradation > fatty acid degradation > auxiliary degradation activities > dodecenoyl-CoA isomerase (3); Lipid metabolism > lipid degradation > fatty acid degradation > auxiliary degradation activities > dienoyl-CoA isomerase (1); Lipid metabolism > lipid degradation > fatty acid degradation > auxiliary degradation activities > dienoyl-CoA reductase (1); Lipid metabolism > lipid degradation > fatty acid degradation > auxiliary degradation activities > acyl-CoA thioesterase (4)
